Organism: Loigolactobacillus coryniformis subsp. torquens DSM 20004 = KCTC 3535. Proteins placed by automatic annotation (unreviewed entries).

Sub-pathway: phosphatidylglycerol from CDP-diacylglycerol
Step 1 of 2: CDP-diacylglycerol--glycerol-3-phosphate 1-phosphatidyltransferase (EC 2.7.8.5). Genes: LC20004_11065 (A0A2D1KQJ8)
  a CDP-1,2-diacyl-sn-glycerol + sn-glycerol 3-phosphate = a 1,2-diacyl-sn-glycero-3-phospho-(1'-sn-glycero-3'-phosphate) + CMP + H(+) [RHEA:12593]

Pathway: phosphatidylglycerol biosynthesis (phospholipid metabolism) in Loigolactobacillus coryniformis subsp. torquens DSM 20004 = KCTC 3535.
